# Coenzyme metabolism > iron-sulfur cluster assembly machinery > plastidial SUF system > assembly phase

Organism: Quercus lobata
Source: MapMan bin assignment (PLAZA 5.0)

Coenzyme metabolism > iron-sulfur cluster assembly machinery > plastidial SUF system > assembly phase > SUF-BCD scaffold complex (4):
- ABCI8 (ATP binding cassette protein 1)
- NAP7 (non-intrinsic ABC protein 7)
- QL12p004317
- QL12p006235

Coenzyme metabolism > iron-sulfur cluster assembly machinery > plastidial SUF system > assembly phase > SUF-SE sulfur transfer complex (5):
CPNIFS, CPSUFE, QL03p057210, QL08p013061, QS

Identifier: 7.11.1.1
Parent bin: Coenzyme metabolism > iron-sulfur cluster assembly machinery > plastidial SUF system
Child terms with annotated genes: Coenzyme metabolism > iron-sulfur cluster assembly machinery > plastidial SUF system > assembly phase > SUF-BCD scaffold complex (4); Coenzyme metabolism > iron-sulfur cluster assembly machinery > plastidial SUF system > assembly phase > SUF-SE sulfur transfer complex (5)
